Trehalose biosynthesis in Vibrio palustris

Class: Glycan biosynthesis. Proteins placed by automatic annotation (unreviewed entries).

Member: alpha,alpha-trehalose-phosphate synthase (UDP-forming) (EC 2.4.1.15). Genes: otsA (VPAL9027_01030, A0A1R4B2D9)
  D-glucose 6-phosphate + UDP-alpha-D-glucose = alpha,alpha-trehalose 6-phosphate + UDP + H(+) [RHEA:18889]
Member: trehalose-phosphatase (EC 3.1.3.12). Genes: otsB (VPAL9027_01028, A0A1R4B2D4)
  alpha,alpha-trehalose 6-phosphate + H2O = alpha,alpha-trehalose + phosphate [RHEA:23420]
